1907662.33 (emmamglass/ProbioticsAndWomensHealth): Lipopolysaccharide biosynthesis
Organism: Raoultibacter timonensis
7 reactions and 6 genes.
The model file names no subsystems; reactions are grouped by the subsystem or pathway that their identifiers have in BiGG, VMH, KEGG or MetaCyc, so a group may be only a fragment of its pathway.
The model names genes by KEGG entries, such as eyy:EGYY_07220. These are probably homologs, not this organism's own genes.

1. Gtp:D-Glycero-Alpha-D-Manno-Heptose 1-Phosphate Guanylyltransferase, EC 2.7.7.71
   1-O-phosphonato-D-glycero-alpha-D-manno-heptopyranose + GTP <=> GDP-D-alpha-D-heptose + PPi  (cytosol)
   Genes: eyy:EGYY_07220

2. sedoheptulose 7-phosphate isomerase, EC 5.3.1.28
   Sedoheptulose7-phosphate <=> D-Glycero-D-manno-heptose7-phosphate  (cytosol)
   Genes: ppsc:EHS13_09985

3. D-glycero-alpha-D-manno-heptose 7-phosphate aldose-ketose-isomerase, EC 5.3.1.28
   Sedoheptulose7-phosphate <=> (5R)-5-[(1R)-1-hydroxy-2-(phosphonatooxy)ethyl]-alpha-D-lyxopyranose  (cytosol)
   Genes: ppsc:EHS13_09985

4. ATP:D-glycero-alpha-D-manno-heptose 7-phosphate 1-phosphotransferase, EC 2.7.1.168
   ATP + (5R)-5-[(1R)-1-hydroxy-2-(phosphonatooxy)ethyl]-alpha-D-lyxopyranose <=> (5R)-5-[(1R)-1-hydroxy-2-(phosphonatooxy)ethyl]-1-O-phosphonato-alpha-D-lyxopyranose + ADP + H+  (cytosol)
   Genes: ful:C4N20_04110

5. Udp-2,3-Bis(3-Hydroxytetradecanoyl)Glucosamine:2,3-Bis-(3-Hydroxytetradecanoyl)-Alpha-D-Glucosaminyl-1-Phosphate 2,3-Bis(3-Hydroxytetradecanoyl)-Glucosaminyltransferase, EC 2.4.1.182
   UDP-2,3-bis(3-hydroxytetradecanoyl)glucosamine + Lipid X <=> Lipid A disaccharide + UDP  (cytosol)
   Genes: bacc:BRDCF_p905

6. (3R)-3-Hydroxymyristoyl-[Acyl-Carrier Protein]:Udp-3-O-[(3R)-3-Hydroxymyristoyl]-Alpha-D-Glucosamine N-Acetyltransferase, EC 2.3.1.191
   UDP-2,3-bis(3-hydroxytetradecanoyl)glucosamine + ACP <=> UDP-3-O-(beta-hydroxymyristoyl)-D-glucosamine + HMA  (cytosol)
   Genes: pxv:FXF36_03280

7. CTP:3-deoxy-D-manno-octulosonate cytidylyltransferase, EC 2.7.7.38
   KDO + CTP => CMP-KDO + PPi + H+  (cytosol)
   Genes: lyj:FKV23_08795

Genes: eyy:EGYY_07220, ppsc:EHS13_09985, ful:C4N20_04110, bacc:BRDCF_p905, pxv:FXF36_03280, lyj:FKV23_08795